DTTP biosynthesis in Kribbella caucasensis

Class: Pyrimidine metabolism. Proteins placed by automatic annotation (unreviewed entries).

Member: thymidylate synthase (EC 2.1.1.45). Genes: thyA (EV643_106160, A0A4R6KGN2)
  dUMP + (6R)-5,10-methylene-5,6,7,8-tetrahydrofolate = 7,8-dihydrofolate + dTMP [RHEA:12104]
